Purine nucleoside salvage in Halanaerobium hydrogeniformans

Class: Purine metabolism. Proteins placed by automatic annotation (unreviewed entries).

Member: purine-nucleoside phosphorylase (EC 2.4.2.1). Genes: Halsa_1198 (E4RK77)
  a purine D-ribonucleoside + phosphate = a purine nucleobase + alpha-D-ribose 1-phosphate [RHEA:19805]
Member: purine-nucleoside phosphorylase (EC 2.4.2.1). Genes: Halsa_1381 (E4RL44)
  a purine 2'-deoxy-D-ribonucleoside + phosphate = a purine nucleobase + 2-deoxy-alpha-D-ribose 1-phosphate [RHEA:36431]
